Organism: Pseudorhizobium banfieldiae. Proteins placed by automatic annotation (unreviewed entries).

Sub-pathway: D-alanine from L-alanine
Step 1 of 1: alanine racemase (EC 5.1.1.1). Genes: alr (NT26_1110, L0ND79)
  L-alanine = D-alanine [RHEA:20249]

Pathway: D-alanine biosynthesis (amino-acid biosynthesis) in Pseudorhizobium banfieldiae.
